L-cysteine biosynthesis in Dictyostelium purpureum

Class: Amino-acid biosynthesis. Proteins placed by automatic annotation (unreviewed entries).

Sub-pathway: L-cysteine from L-homocysteine and L-serine
Step 1 of 2: cystathionine beta-synthase (EC 4.2.1.22). Genes: DICPUDRAFT_49929 (F0ZVZ2)
  L-homocysteine + L-serine = L,L-cystathionine + H2O [RHEA:10112]
